Pathway: Monobactam biosynthesis - Venatoribacter cucullus
KEGG pathway vcw00261
Organism: Venatoribacter cucullus (Prokaryotes > Bacteria > other Gammaproteobacteria > Venatoribacter)
Derived from the reference map by orthology, which does not show that the pathway is active here.
Class: Metabolism > Biosynthesis of other secondary metabolites

Monobactams are beta-lactam antibiotics containing a monocyclic beta-lactam nucleus, which is structurally different from penicillin and cephalosporin core structures with another fused ring. This diagram shows biosynthesis of nocardicin A, a naturally occurring monobactam, via the pentapeptide formed by condensation of L-4-hydroxyphenylglycine (L-pHPG), L-arginine and L-serine. Other naturally occurring monobactams are also shown but the biosynthetic pathway is not yet fully characterized. Sulfazecin and other 3-aminomonobactamic acid derivatives are derived from serine or threonine, and tabtoxinine-beta-lactam is a phytotoxin. Aztreonam, a synthetic monobactam originally isolated as SQ 26,180 from Chromobacterium violaceum, is the first clinically used monobactam.

## Reactions
L-Aspartate => 4-Phospho-L-aspartate. ATP + L-Aspartate <=> ADP + 4-Phospho-L-aspartate (R00480, EC 2.7.2.4). Catalysed by aspartate kinase: GJQ55_10955, GJQ55_00750.
Sulfate => Adenylyl sulfate. ATP + Sulfate <=> Diphosphate + Adenylyl sulfate (R00529, EC 2.7.7.4). Catalysed by sulfate adenylyltransferase subunit 1: cysN (GJQ55_08200); sulfate adenylyltransferase subunit 2: cysD (GJQ55_08195).
Pyruvate + L-Aspartate 4-semialdehyde => (2S,4S)-4-Hydroxy-2,3,4,5-tetrahydrodipicolinate. L-Aspartate 4-semialdehyde + Pyruvate <=> (2S,4S)-4-Hydroxy-2,3,4,5-tetrahydrodipicolinate + H2O (R10147, EC 4.3.3.7). Catalysed by 4-hydroxy-tetrahydrodipicolinate synthase: GJQ55_08475.
(2S,4S)-4-Hydroxy-2,3,4,5-tetrahydrodipicolinate => 2,3,4,5-Tetrahydrodipicolinate. 2,3,4,5-Tetrahydrodipicolinate + NAD+ + H2O <=> (2S,4S)-4-Hydroxy-2,3,4,5-tetrahydrodipicolinate + NADH + H+ (R04198, EC 1.17.1.8). Catalysed by 4-hydroxy-tetrahydrodipicolinate reductase: dapB (GJQ55_03195).
(2S,4S)-4-Hydroxy-2,3,4,5-tetrahydrodipicolinate => 2,3,4,5-Tetrahydrodipicolinate. 2,3,4,5-Tetrahydrodipicolinate + NADP+ + H2O <=> (2S,4S)-4-Hydroxy-2,3,4,5-tetrahydrodipicolinate + NADPH + H+ (R04199, EC 1.17.1.8). Catalysed by 4-hydroxy-tetrahydrodipicolinate reductase: dapB.

## Other genes on the map
asd (GJQ55_07160): aspartate-semialdehyde dehydrogenase [K00133; EC 1.2.1.11]
